A KEGG organism pathway
Organism: Mus musculus (house mouse) (Eukaryotes > Animals > Mammals > Rodents)

[Genes]
Slc9a3 (105243): sodium/hydrogen exchanger 3 precursor [K12040]
Aqp1 (11826): aquaporin-1 [K09864]
Atp1a1 (11928): sodium/potassium-transporting ATPase subunit alpha-1 [K01539; EC 7.2.2.13]
Atp1b1 (11931): sodium/potassium-transporting ATPase subunit beta-1 [K01540]
Atp1b2 (11932): sodium/potassium-transporting ATPase subunit beta-2 [K01540]
Atp1b3 (11933): sodium/potassium-transporting ATPase subunit beta-3 isoform 1 [K01540]
Fxyd2 (11936): sodium/potassium-transporting ATPase subunit gamma isoform a [K01538]
Ca2 (12349): carbonic anhydrase 2 [K18245; EC 4.2.1.1]
Ca4 (12351): carbonic anhydrase 4 precursor [K18246; EC 4.2.1.1]
Gls (14660): glutaminase kidney isoform, mitochondrial isoform 1 [K01425; EC 3.5.1.2]
Glud1 (14661): glutamate dehydrogenase 1, mitochondrial precursor [K00261; EC 1.4.1.3]
Mdh1 (17449): malate dehydrogenase, cytoplasmic isoform Mdh1 [K00025; EC 1.1.1.37]
Pck1 (18534): phosphoenolpyruvate carboxykinase, cytosolic [GTP] [K01596; EC 4.1.1.32]
Gls2 (216456): glutaminase liver isoform, mitochondrial isoform 1 precursor [K01425; EC 3.5.1.2]
Atp1a3 (232975): sodium/potassium-transporting ATPase subunit alpha-3 isoform 2 [K01539; EC 7.2.2.13]
Atp1a4 (27222): sodium/potassium-transporting ATPase subunit alpha-4 [K01539; EC 7.2.2.13]
Slc25a10 (27376): mitochondrial dicarboxylate carrier [K13577]
Slc4a4 (54403): electrogenic sodium bicarbonate cotransporter 1 isoform a [K13575]
Atp1b4 (67821): protein ATP1B4 isoform 1 [K01540]
Pck2 (74551): phosphoenolpyruvate carboxykinase [GTP], mitochondrial [K01596; EC 4.1.1.32]
Slc38a3 (76257): sodium-coupled neutral amino acid transporter 3 [K13576]
Atp1a2 (98660): sodium/potassium-transporting ATPase subunit alpha-2 [K01539; EC 7.2.2.13]

[Compounds on the reference map, across all species]
H2O; CO2; Ammonia; L-Glutamate; 2-Oxoglutarate; Oxaloacetate; L-Glutamine; Phosphoenolpyruvate; H+; (S)-Malate; Potassium cation; alpha-D-Glucose; HCO3-; Cl-; Sodium cation; Carbonic acid; NH4OH

Name of this pathway: Proximal tubule bicarbonate reclamation - Mus musculus (house mouse)
KEGG pathway mmu04964
Class: Organismal Systems > Excretory system

One of the major tasks of the renal proximal tubule (PT) is to secrete acid into the tubule lumen, thereby reabsorbing approximately 80% of the filtered bicarbonate (HCO3(-)), as well as generating "new HCO3(-)" for regulating blood pH. In the tubular lumen, filtered HCO3(-) combines with H(+) in a reaction catalyzed by CA IV. The CO2 thus produced rapidly diffuses into the tubular cells and is combined with water to produce intracellular H(+) and HCO3(-), catalyzed by soluble cytoplasmic CA II. HCO3(-) is then cotransported with Na(+) into blood via the NBC-1. The intracellular H(+) produced by CA II is secreted into the tubular lumen predominantly via the NHE-3. The PT creates the "new HCO3(-)" by taking glutamine and metabolizing it to two molecules each of NH4(+) and HCO3(-). The NH4(+) is excreted into the tubular lumen, and the HCO3(-) , which is "new HCO3(-) ," is returned to the blood, where it replaces the HCO3(-) lost earlier in the titration of nonvolatile acids.

[References]
Koeppen BM. The kidney and acid-base regulation. Adv Physiol Educ 33:275-81 (2009)
Boron WF. Acid-base transport by the renal proximal tubule. J Am Soc Nephrol 17:2368-82 (2006)
Hayashi M. Physiology and pathophysiology of acid-base homeostasis in the kidney. Intern Med 37:221-5 (1998) PMID:9550618
Wagner CA et al. Renal acid-base transport: old and new players. Nephron Physiol 103:p1-6 (2006)
Fry AC and Karet FE. Inherited renal acidoses. Physiology (Bethesda) 22:202-11 (2007)
Pereira PC et al. Molecular pathophysiology of renal tubular acidosis. Curr Genomics 10:51-9 (2009)
Igarashi T et al. Unraveling the molecular pathogenesis of isolated proximal renal tubular acidosis. J Am Soc Nephrol 13:2171-7 (2002)
Alper SL. Genetic diseases of acid-base transporters. Annu Rev Physiol 64:899-923 (2002)
Unwin RJ and Capasso G. The renal tubular acidoses. J R Soc Med 94:221-5 (2001)
Rodriguez-Soriano J. New insights into the pathogenesis of renal tubular acidosis--from functional to  molecular studies. Pediatr Nephrol 14:1121-36 (2000)
Nowik M et al. Genome-wide gene expression profiling reveals renal genes regulated during metabolic acidosis. Physiol Genomics 32:322-34 (2008)
Curthoys NP. Role of mitochondrial glutaminase in rat renal glutamine metabolism. J Nutr 131:2491S-5S; discussion 2496S-7S (2001)
